Organism: Naumannella cuiyingiana. Proteins placed by automatic annotation (unreviewed entries).

Sub-pathway: L-threonine from L-aspartate
Step 1 of 5: aspartate kinase (EC 2.7.2.4). Genes: GGQ54_001900 (A0A7Z0D9Q9)
  L-aspartate + ATP = 4-phospho-L-aspartate + ADP [RHEA:23776]
Step 2 of 5: aspartate-semialdehyde dehydrogenase (EC 1.2.1.11). Genes: asd (GGQ54_002043, A0A7Z0D9K3)
  L-aspartate 4-semialdehyde + phosphate + NADP(+) = 4-phospho-L-aspartate + NADPH + H(+) [RHEA:24284]
Step 3 of 5: homoserine dehydrogenase (EC 1.1.1.3). Genes: GGQ54_000293 (A0A7Z0D6J6)
  L-homoserine + NAD(+) = L-aspartate 4-semialdehyde + NADH + H(+) [RHEA:15757]
  L-homoserine + NADP(+) = L-aspartate 4-semialdehyde + NADPH + H(+) [RHEA:15761]
Step 4 of 5: homoserine kinase (EC 2.7.1.39). Genes: thrB (GGQ54_000291, A0A7Z0D6B8)
  L-homoserine + ATP = O-phospho-L-homoserine + ADP + H(+) [RHEA:13985]
Step 5 of 5: threonine synthase (EC 4.2.3.1). Genes: GGQ54_000292 (A0A7Z0D6D9)
  O-phospho-L-homoserine + H2O = L-threonine + phosphate [RHEA:10840]

Pathway: L-threonine biosynthesis (amino-acid biosynthesis) in Naumannella cuiyingiana.
